# Fructose and mannose metabolism - Pantoea phytobeneficialis
KEGG pathway ppho00051
Organism: Pantoea phytobeneficialis (Prokaryotes > Bacteria > Enterobacteria > Pantoea)
Genes are placed on KEGG's reference pathway by orthology. The organism may not use every step.
Class: Metabolism > Carbohydrate metabolism

[GDP-Man biosynthesis, Fru-6P => GDP-Man (module M01000, complete in this genome)]
1. D-Fructose 6-phosphate <=> D-Mannose 6-phosphate. D-Mannose 6-phosphate <=> D-Fructose 6-phosphate (R00772, EC 5.3.1.8). Catalysed by mannose-6-phosphate isomerase: CTZ24_09325.
2. D-Mannose 6-phosphate <=> D-Mannose 1-phosphate (R01818, EC 5.4.2.8). Catalysed by phosphomannomutase: CTZ24_24110.
3. D-Mannose 1-phosphate => GDP-mannose. GTP + D-Mannose 1-phosphate <=> Diphosphate + GDP-mannose (R00885, EC 2.7.7.13). Catalysed by mannose-1-phosphate guanylyltransferase: CTZ24_24105.

[Further reactions]
* D-Fructose => D-Fructose 6-phosphate. ATP + D-Fructose <=> ADP + D-Fructose 6-phosphate (R00760, EC 2.7.1.4). Catalysed by fructokinase: CTZ24_04630, CTZ24_25750.
* D-Fructose 6-phosphate => D-Fructose 1,6-bisphosphate. ATP + D-Fructose 6-phosphate <=> ADP + D-Fructose 1,6-bisphosphate (R00756, EC 2.7.1.11). Catalysed by 6-phosphofructokinase 1: CTZ24_09505, pfkA (CTZ24_19730).
* D-Fructose 1,6-bisphosphate => D-Fructose 6-phosphate. D-Fructose 1,6-bisphosphate + H2O <=> D-Fructose 6-phosphate + Orthophosphate (R00762, EC 3.1.3.11). Catalysed by fructose-1,6-bisphosphatase II: glpX (CTZ24_19695); fructose-1,6-bisphosphatase I: CTZ24_17910.
* D-Fructose 1,6-bisphosphate <=> D-Glyceraldehyde 3-phosphate. D-Fructose 1,6-bisphosphate <=> Glycerone phosphate + D-Glyceraldehyde 3-phosphate (R01068, EC 4.1.2.13). Catalysed by fructose-bisphosphate aldolase, class II: CTZ24_05340, CTZ24_09520, CTZ24_11690, CTZ24_11695, CTZ24_12460, CTZ24_16430; fructose-bisphosphate aldolase, class I: CTZ24_15500.
* D-Glyceraldehyde 3-phosphate <=> Glycerone phosphate (R01015, EC 5.3.1.1). Catalysed by triosephosphate isomerase (TIM): CTZ24_19715, CTZ24_26785.
* D-Fructose 1-phosphate <=> Glycerone phosphate + D-Glyceraldehyde (R02568, EC 4.1.2.13). Catalysed by fructose-bisphosphate aldolase, class II: CTZ24_05340, CTZ24_09520, CTZ24_11690, CTZ24_11695, CTZ24_12460, CTZ24_16430; fructose-bisphosphate aldolase, class I: CTZ24_15500.
* D-Fructose 1-phosphate => D-Fructose 1,6-bisphosphate. ATP + D-Fructose 1-phosphate <=> ADP + D-Fructose 1,6-bisphosphate (R13203, EC 2.7.1.56). Catalysed by 1-phosphofructokinase: CTZ24_15310.
* D-Fructose => D-Fructose 1-phosphate. Protein N(pi)-phospho-L-histidine + D-Fructose <=> Protein histidine + D-Fructose 1-phosphate (R03232, EC 2.7.1.202). Catalysed by fructose PTS system EIIA component: CTZ24_05350, CTZ24_11710; fructose PTS system EIIB component: CTZ24_11705, CTZ24_26515; fructose PTS system EIIBC or EIIC component: CTZ24_05345, CTZ24_11700, CTZ24_15315, CTZ24_26520.
* D-Mannose => D-Mannose 6-phosphate. Protein N(pi)-phospho-L-histidine + D-Mannose <=> Protein histidine + D-Mannose 6-phosphate (R02630, EC 2.7.1.191). Catalysed by mannose PTS system EIIAB component: CTZ24_11335; mannose PTS system EIIC component: CTZ24_11340; mannose PTS system EIID component: CTZ24_11345.
* 2-(alpha-D-Mannosyl)-3-phosphoglycerate => 2-O-(alpha-D-Mannosyl)-D-glycerate. 2-(alpha-D-Mannosyl)-3-phosphoglycerate + H2O <=> 2-O-(alpha-D-Mannosyl)-D-glycerate + Orthophosphate (R05790, EC 3.1.3.70). Catalysed by mannosyl-3-phosphoglycerate phosphatase: CTZ24_16625.
* L-Rhamnose <=> L-Rhamnulose (R02437, EC 5.3.1.14). Catalysed by L-rhamnose isomerase: CTZ24_10400.
* L-Rhamnulose => L-Rhamnulose 1-phosphate. ATP + L-Rhamnulose <=> ADP + L-Rhamnulose 1-phosphate (R03014, EC 2.7.1.5). Catalysed by rhamnulokinase: CTZ24_10405.
* L-Rhamnulose 1-phosphate => (S)-Lactaldehyde + Glycerone phosphate. L-Rhamnulose 1-phosphate <=> Glycerone phosphate + (S)-Lactaldehyde (R02263, EC 4.1.2.19). Catalysed by rhamnulose-1-phosphate aldolase: rhaD (CTZ24_10395).
* alpha-D-Glucose <=> D-Fructose (R00878, EC 5.3.1.5). Catalysed by xylose isomerase: xylA (CTZ24_00335), CTZ24_26750.
* D-Allose => D-Allose 6-phosphate. ATP + D-Allose <=> ADP + D-Allose 6-phosphate (R03576, EC 2.7.1.55). Catalysed by allose kinase: CTZ24_25530.
* D-Allose 6-phosphate <=> D-Allulose 6-phosphate (R09030, EC 5.3.1.6). Catalysed by ribose 5-phosphate isomerase B: rpiB (CTZ24_26800).
* D-Allulose 6-phosphate <=> D-Fructose 6-phosphate (R09031, EC 5.1.3.-). Catalysed by D-allulose-6-phosphate 3-epimerase: CTZ24_25535.
* D-Mannitol 1-phosphate <=> D-Fructose 6-phosphate. D-Mannitol 1-phosphate + NAD+ <=> D-Fructose 6-phosphate + NADH + H+ (R00758, EC 1.1.1.17). Catalysed by mannitol-1-phosphate 5-dehydrogenase: CTZ24_00480.
* D-Mannitol 1-phosphate <=> Mannitol. D-Mannitol 1-phosphate + H2O <=> Mannitol + Orthophosphate (R02167, EC 3.1.3.22). Catalysed by mannitol-1-/sugar-/sorbitol-6-phosphatase: CTZ24_14920; mannitol-1-/sugar-/sorbitol-6-/2-deoxyglucose-6-phosphatase: CTZ24_08715.
* Mannitol => D-Mannitol 1-phosphate. Protein N(pi)-phospho-L-histidine + Mannitol <=> Protein histidine + D-Mannitol 1-phosphate (R02704, EC 2.7.1.197). Catalysed by mannitol PTS system EIICBA or EIICB component: CTZ24_00485.

[Modules complete in this genome]
* GDP-Man biosynthesis, Fru-6P => GDP-Man (M01000)
